Organism: Candidatus Vesicomyosocius okutanii HA, genome GCF_000010405.1 (Gammaproteobacteria); 8 of 12 orthologous groups of one pathway present.

- AtpA, FoF1-type ATP synthase, alpha subunit (COG0056; EC 7.1.2.2): COSY_RS04775 (WP_011930315.1, 513 aa)
- AtpD, FoF1-type ATP synthase, beta subunit (COG0055; EC 7.1.2.2): COSY_RS04765 (WP_011930313.1, 459 aa)
- AtpG, FoF1-type ATP synthase, gamma subunit (COG0224; EC 7.1.2.2): COSY_RS04770 (WP_011930314.1, 288 aa)
- AtpH, FoF1-type ATP synthase, delta subunit (COG0712; EC 7.1.2.2): COSY_RS04780 (WP_011930316.1, 183 aa)
- AtpC, FoF1-type ATP synthase, epsilon subunit (COG0355; EC 7.1.2.2): COSY_RS04760 (WP_011930312.1, 138 aa)
- AtpB, FoF1-type ATP synthase, membrane subunit a (COG0356; EC 7.1.2.2): COSY_RS04795 (WP_011930319.1, 284 aa)
- AtpF, FoF1-type ATP synthase, membrane subunit b or b' (COG0711; EC 7.1.2.2): COSY_RS04785 (WP_011930317.1, 157 aa)
- AtpE, FoF1-type ATP synthase, membrane subunit c/Archaeal/vacuolar-type H+-ATPase, subunit K (COG0636; EC 7.1.2.2): COSY_RS04790 (WP_011930318.1, 77 aa)
Not found in this genome: AtpI (COG3312), AtpZ (COG5336), Atp1 (COG5756), AtpR (COG5757)

Pathway or system: FoF1-type ATP synthase.
